# External stimuli response > biotic stress > tobamovirus multiplication > ARL8 small GTPase

Organism: Galdieria sulphuraria
Source: MapMan bin assignment (Mercator4 X4, Ensembl Plants 39)

Genes assigned to this bin (1):
- Gasu_03620 (ADP-ribosylation factor)

Identifier: 26.6.5.4
Parent bin: External stimuli response > biotic stress > tobamovirus multiplication
